L-proline biosynthesis in Ficedula albicollis

Class: Amino-acid biosynthesis. Proteins placed by automatic annotation (unreviewed entries).

Sub-pathway: L-glutamate 5-semialdehyde from L-glutamate
Step 2 of 2: glutamate-5-semialdehyde dehydrogenase (EC 1.2.1.41); glutamate 5-kinase (EC 2.7.2.11). Genes: ALDH18A1 (U3JF50)
  L-glutamate 5-semialdehyde + phosphate + NADP(+) = L-glutamyl 5-phosphate + NADPH + H(+) [RHEA:19541]
  L-glutamate + ATP = L-glutamyl 5-phosphate + ADP [RHEA:14877]

Sub-pathway: L-glutamate 5-semialdehyde from L-ornithine
Step 1 of 1: ornithine aminotransferase (EC 2.6.1.13). Genes: OAT (U3JQB9)
  a 2-oxocarboxylate + L-ornithine = L-glutamate 5-semialdehyde + an L-alpha-amino acid [RHEA:13877]
  L-ornithine + 2-oxoglutarate = L-glutamate 5-semialdehyde + L-glutamate [RHEA:25160]

Sub-pathway: L-proline from L-glutamate 5-semialdehyde
Step 1 of 1: pyrroline-5-carboxylate reductase (EC 1.5.1.2). Genes: PYCR1 (U3KBI1)
  L-proline + NAD(+) = (S)-1-pyrroline-5-carboxylate + NADH + 2 H(+) [RHEA:14105]
  L-proline + NADP(+) = (S)-1-pyrroline-5-carboxylate + NADPH + 2 H(+) [RHEA:14109]
Step 1 of 1: pyrroline-5-carboxylate reductase (EC 1.5.1.2). Genes: PYCR3 (A0A803V679)
  L-proline + NADP(+) = (S)-1-pyrroline-5-carboxylate + NADPH + 2 H(+) [RHEA:14109]
  L-proline + NAD(+) = (S)-1-pyrroline-5-carboxylate + NADH + 2 H(+) [RHEA:14105]
